Organism: Chitinophaga caeni. Proteins placed by automatic annotation (unreviewed entries).

Sub-pathway: (S)-dihydroorotate from bicarbonate
Step 1 of 3: carbamoyl-phosphate synthase (glutamine-hydrolyzing) (EC 6.3.5.5); glutaminase (EC 3.5.1.2). Genes: carA (COR50_09870, A0A291QU42)
  hydrogencarbonate + L-glutamine + 2 ATP + H2O = carbamoyl phosphate + L-glutamate + 2 ADP + phosphate + 2 H(+) [RHEA:18633]
  L-glutamine + H2O = L-glutamate + NH4(+) [RHEA:15889]
Step 2 of 3: aspartate carbamoyltransferase (EC 2.1.3.2). Genes: pyrB (COR50_16280, A0A291QXD0)
  carbamoyl phosphate + L-aspartate = N-carbamoyl-L-aspartate + phosphate + H(+) [RHEA:20013]

Sub-pathway: orotate from (S)-dihydroorotate (quinone route)
Step 1 of 1: dihydroorotate dehydrogenase (quinone) (EC 1.3.5.2). Genes: pyrD (COR50_01670, A0A291QQ06)
  (S)-dihydroorotate + a quinone = orotate + a quinol [RHEA:30187]

Sub-pathway: UMP from orotate
Step 1 of 2: orotate phosphoribosyltransferase (EC 2.4.2.10). Genes: pyrE (COR50_12295, A0A291QVD0)
  orotidine 5'-phosphate + diphosphate = orotate + 5-phospho-alpha-D-ribose 1-diphosphate [RHEA:10380]
Step 2 of 2: orotidine-5'-phosphate decarboxylase (EC 4.1.1.23). Genes: pyrF (COR50_11330, A0A291QUT2)
  orotidine 5'-phosphate + H(+) = UMP + CO2 [RHEA:11596]

Pathway: UMP biosynthesis via de novo pathway (pyrimidine metabolism) in Chitinophaga caeni.
